Organism: Pseudorhodobacter turbinis. Proteins placed by automatic annotation (unreviewed entries).

Sub-pathway: 5-phospho-alpha-D-ribose 1-diphosphate from D-ribose 5-phosphate (route I)
Step 1 of 1: ribose-phosphate diphosphokinase (EC 2.7.6.1). Genes: prs (EOK75_11965, A0A4P8EIB7)
  D-ribose 5-phosphate + ATP = 5-phospho-alpha-D-ribose 1-diphosphate + AMP + H(+) [RHEA:15609]

Sub-pathway: 5-phospho-alpha-D-ribose 1-diphosphate from D-ribose 5-phosphate (route II)
Step 3 of 3: ribose 1,5-bisphosphate phosphokinase (EC 2.7.4.23). Genes: phnN (EOK75_18580, A0A4P8EKW8)
  alpha-D-ribose 1,5-bisphosphate + ATP = 5-phospho-alpha-D-ribose 1-diphosphate + ADP [RHEA:20109]

Not placed at a step:
Member: phosphopentomutase (EC 5.4.2.7). Genes: deoB (EOK75_19985, A0A4P8ELR3)
  2-deoxy-alpha-D-ribose 1-phosphate = 2-deoxy-D-ribose 5-phosphate [RHEA:27658]
  alpha-D-ribose 1-phosphate = D-ribose 5-phosphate [RHEA:18793]

Pathway: 5-phospho-alpha-D-ribose 1-diphosphate biosynthesis (metabolic intermediate biosynthesis) in Pseudorhodobacter turbinis.
